AGORA2 Parabacteroides distasonis ERR1022330: Respiration
Organism: Parabacteroides distasonis ERR1022330
10 reactions and 5 genes.
Reactions are grouped by the subsystem they have in other AGORA2 strains.

1. ATP synthase (four protons for one ATP), periplasmatic
   ADP [cytoplasm] + 4 proton [periplasm] + hydrogenphosphate [cytoplasm] => ATP [cytoplasm] + Water [cytoplasm] + 3 proton [cytoplasm]

2. cytochrome oxidase bd (ubiquinol-8: 2 protons), periplasmatic
   2 proton [cytoplasm] + 0.5 O2 [cytoplasm] + Ubiquinol-8 [cytoplasm] => Water [cytoplasm] + 2 proton [periplasm] + Ubiquinone-8 [cytoplasm]

3. hydrogenase (ubiquinone-8: 2 protons), periplasmatic
   Hydrogen [cytoplasm] + 2 proton [cytoplasm] + Ubiquinone-8 [cytoplasm] => 2 proton [periplasm] + Ubiquinol-8 [cytoplasm]

4. Hydrogenase (Demethylmenaquinone-8: 2 protons), EC 1.12.99.6
   2-Demethylmenaquinone 8 + Hydrogen => 2-Demethylmenaquinol 8  (cytoplasm)
   Genes: ERR1022330.contigs.RAST.CDS.173 and ERR1022330.contigs.RAST.CDS.172

5. NADH dehydrogenase (ubiquinone-8 ), EC 1.6.5.3
   proton + Nicotinamide adenine dinucleotide - reduced + Ubiquinone-8 => Nicotinamide adenine dinucleotide + Ubiquinol-8  (cytoplasm)
   Genes: ERR1022330.contigs.RAST.CDS.847

6. NADH dehydrogenase (demethylmenaquinone-8 & 0 protons), EC 1.6.5.3
   2-Demethylmenaquinone 8 + proton + Nicotinamide adenine dinucleotide - reduced => 2-Demethylmenaquinol 8 + Nicotinamide adenine dinucleotide  (cytoplasm)
   Genes: ERR1022330.contigs.RAST.CDS.847

7. Cytochrome c nitrite reductase, EC 1.7.2.2
   6 Ferricytochrome c + 2 Water + Ammonium <=> 6 Ferrocytochrome C + 8 proton + Nitrite  (cytoplasm)
   Genes: ERR1022330.contigs.RAST.CDS.2368 or ERR1022330.contigs.RAST.CDS.907

8. cytochrome oxidase bd (menaquinol-8: 2 protons), periplasmatic
   2 proton [cytoplasm] + Menaquinol 8 [cytoplasm] + 0.5 O2 [cytoplasm] => Water [cytoplasm] + 2 proton [periplasm] + Menaquinone 8 [cytoplasm]

9. Hydrogenase (menaquinone8: 2 protons), periplasmatic
   Hydrogen [cytoplasm] + 2 proton [cytoplasm] + Menaquinone 8 [cytoplasm] => 2 proton [periplasm] + Menaquinol 8 [cytoplasm]

10. NADH dehydrogenase (menaquinone-8 & 0 protons), EC 1.6.5.3
   proton + Menaquinone 8 + Nicotinamide adenine dinucleotide - reduced => Menaquinol 8 + Nicotinamide adenine dinucleotide  (cytoplasm)
   Genes: ERR1022330.contigs.RAST.CDS.847

Genes: ERR1022330.contigs.RAST.CDS.173, ERR1022330.contigs.RAST.CDS.172, ERR1022330.contigs.RAST.CDS.847, ERR1022330.contigs.RAST.CDS.2368, ERR1022330.contigs.RAST.CDS.907